PlantCoreMetabolism v2.0.0 (sshameer/Vallarino_et_al_2021): guanosinenucleotidesless thanigreater thandenovoless than/igreater thanbiosynthesis
Organism: Solanum lycopersicum
9 reactions and 8 genes.

1. IMP-DEHYDROG-RXN:NIL (IMP_DEHYDROG_RXN_c), EC 1.1.1.205
   0.7 aIMP + 0.3 IMP + H2O + NAD => 1.63 H+ + NADH + 0.07 aXANTHOSINE-5-PHOSPHATE + 0.93 XANTHOSINE-5-PHOSPHATE  (cytoplasm)
   Genes: LOC101266279 [Solyc10g079500_._2]

2. GMP-SYN-GLUT-RXN:GMP synthetase (glutamine-hydrolysing) (GMP_SYN_GLUT_RXN_c), EC 6.3.5.2
   0.35 aATP + 0.65 ATP + 0.93 XANTHOSINE-5-PHOSPHATE + 0.07 aXANTHOSINE-5-PHOSPHATE + H2O + L-Glutamine => 0.19 aGMP + 1.2 H+ + 0.65 PPi + 0.06 aGMP + 0.35 aPPI + AMP + L-Glutamate + 0.75 GMP  (cytoplasm)
   Genes: Solyc08g081155_._1 or LOC101256508 [Solyc08g081150_._3]

3. GUANYL-KIN-RXN:Guanylate kinase (GUANYL_KIN_RXN_c), EC 2.7.4.8
   0.19 aGMP + 0.65 ATP + 0.35 aATP + 0.06 aGMP + 0.75 GMP + 0.78 H+ => 0.5 GDP + 0.5 aGDP + 0.5 aADP + 0.5 ADP  (cytoplasm)
   Genes: LOC101246321 [Solyc03g063600_._4] or LOC101248066 [Solyc11g005900_._2] or LOC101261672 [Solyc10g079140_._2]

4. GDPKIN-RXN:NIL (GDPKIN_RXN_c), EC 2.7.4.6
   0.5 GDP + 0.5 aGDP + 0.35 aATP + 0.65 ATP <=> 0.65 GTP + 0.35 aGTP + 0.5 ADP + 0.5 aADP  (cytoplasm)
   Genes: LOC101244761 [Solyc03g110960_._3]

5. GUANYL-KIN-RXN:Guanylate kinase (GUANYL_KIN_RXN_p), EC 2.7.4.8
   1.4 H+ [cytoplasm] + 0.5 GMP [plastid] + 0.9 ATP [plastid] + 0.5 GMP [plastid] + 0.1 aATP [plastid] => 0.2 aADP [plastid] + 0.8 ADP [plastid] + 0.2 GDP [plastid] + 0.8 aGDP [plastid]
   Genes: LOC101246321 [Solyc03g063600_._4] or LOC101248066 [Solyc11g005900_._2] or LOC101261672 [Solyc10g079140_._2]

6. GDPKIN-RXN:NIL (GDPKIN_RXN_p), EC 2.7.4.6
   0.8 aGDP + 0.9 ATP + 0.2 GDP + 0.1 aATP <=> 0.2 aADP + 0.8 ADP + 0.6 H+ + 0.9 GTP + 0.1 aGTP  (plastid)
   Genes: LOC101244761 [Solyc03g110960_._3]

7. GDPREDUCT-RXN:NIL (GDPREDUCT_RXN_p), EC 1.17.4.1
   0.8 aGDP + 0.2 GDP + Reduced thioredoxin => H2O + 0.1 dGDP + 1.1 H+ + Oxidized thioredoxin + 0.5 dGDP + 0.4 dGDP  (plastid)

8. DGDPKIN-RXN:NIL (DGDPKIN_RXN_p), EC 2.7.4.6
   0.1 dGDP + 0.1 H+ + 0.9 ATP + 0.5 dGDP + 0.1 aATP + 0.4 dGDP => 0.2 aADP + 0.5 dGTP + 0.8 ADP + 0.4 dGTP + 0.1 dGTP  (plastid)
   Genes: NDK [Solyc01g089970_._3]

9. GDPKIN-RXN:NIL (GDPKIN_RXN_m), EC 2.7.4.6
   0.8 aGDP + 0.9 ATP + 0.1 aATP + 0.2 GDP <=> 0.1 aGTP + 0.2 aADP + 0.9 GTP + 0.6 H+ + 0.8 ADP  (mitochondrion)
   Genes: LOC101244761 [Solyc03g110960_._3]